EMBL GEMs Paracoccus seriniphilus DSM 14827: Central Metabolism
Organism: Paracoccus seriniphilus DSM 14827
4 reactions and 7 genes.
The model file names no subsystems; reactions are grouped by the subsystem or pathway that their identifiers have in BiGG, VMH, KEGG or MetaCyc, so a group may be only a fragment of its pathway.

reaction | equation | compartment | EC | gene rule | PMID
G3PD: Glycerol-3-phosphate dehydrogenase (FAD) | Flavin adenine dinucleotide oxidized + Glycerol 3-phosphate -> Dihydroxyacetone phosphate + Flavin adenine dinucleotide reduced | cytosol | 1.1.99.5 | WP_089345825.1 or WP_089345832.1 | -
INS2D: Inositol 2-dehydrogenase | Myo-Inositol + Nicotinamide adenine dinucleotide -> H+ + Nicotinamide adenine dinucleotide - reduced + 2-Inosose | cytosol | 1.1.1.18 | WP_089345672.1 or WP_089346212.1 | -
OCOAT1: 3-oxoacid CoA-transferase (Succinyl-CoA: acetoacetate) | Acetoacetate + Succinyl-CoA -> Acetoacetyl-CoA + Succinate | cytosol | 2.8.3.5 | WP_089346220.1 or WP_089346221.1 or (WP_089346220.1 and WP_089346221.1) | -
PPDK: Pyruvate,phosphate dikinase. | ATP + Phosphate + Pyruvate -> AMP + H+ + Phosphoenolpyruvate + Diphosphate | cytosol | 2.7.9.1 | WP_089343443.1 | -

Genes: WP_089345825.1, WP_089345832.1, WP_089345672.1, WP_089346212.1, WP_089346220.1, WP_089346221.1, WP_089343443.1